Trehalose biosynthesis in Manihot esculenta

Class: Glycan biosynthesis. Proteins placed by automatic annotation (unreviewed entries).

Member: trehalose-phosphatase (EC 3.1.3.12). Genes: MANES_13G093200v8 (A0A251JHJ9), MANES_14G007788v8 (A0A2C9UI58), MANES_14G035300v8 (A0A2C9UIE6), MANES_12G136700v8 (A0A2C9UVZ6), MANES_06G135400v8 (A0A2C9VQP4), MANES_06G158300v8 (A0A2C9VR71), MANES_01G076700v8 (A0A2C9WIS5)
  alpha,alpha-trehalose 6-phosphate + H2O = alpha,alpha-trehalose + phosphate [RHEA:23420]
